Organism: Mus musculus (translated from human by orthology)
Modification: phosphorylation
Evidence: text mining, prediction, high-throughput screens or automatic expansion of pathway diagrams; not curated as such by hand; the effect may be indirect

Proteins and sites reported downstream:
Cdk2: Tyr15 [REACH, Reactome, Sparser; PMID 11585773, 18794154, 25361894]
Cdk5: Tyr15 [REACH, Sparser; PMID 10896159, 24975575]

Upstream protein: Cables1